Organism: Chenopodium quinoa
Source: MapMan bin assignment (MapMan store resource 546)

Ubiquitin-fold (8):
aur62020428-ra, aur62021940-ra, aur62012715-ra, aur62011733-ra, aur62007501-ra, aur62039955-ra, aur62024566-ra, aur62015788-ra

Peptidase (2):
aur62002510-ra aur62023683-ra

E2 (2):
aur62002246-ra, aur62015457-ra

MapMan bin: Protein homeostasis > autophagy > phagophore expansion > ATG8-phosphatidylethanolamine conjugation system
Identifier: 19.3.3.4
Parent bin: Protein homeostasis > autophagy > phagophore expansion
Child terms with annotated genes: Protein homeostasis > autophagy > phagophore expansion > ATG8-phosphatidylethanolamine conjugation system > ubiquitin-fold protein (ATG8) (8); Protein homeostasis > autophagy > phagophore expansion > ATG8-phosphatidylethanolamine conjugation system > ATG8-maturation peptidase (ATG4) (2); Protein homeostasis > autophagy > phagophore expansion > ATG8-phosphatidylethanolamine conjugation system > ATG8-conjugation E2 protein (ATG3) (2)
